Organism: Penicillium steckii. Proteins placed by automatic annotation (unreviewed entries).

Member: deoxyhypusine monooxygenase (EC 1.14.99.29). Genes: LIA1 (PENSTE_c016G05443, A0A1V6SYC0)
  [eIF5A protein]-deoxyhypusine + AH2 + O2 = [eIF5A protein]-hypusine + A + H2O [RHEA:14101]

Pathway: eIF5A hypusination (protein modification) in Penicillium steckii.
